Organism: Trametes coccinea BRFM310. Proteins placed by automatic annotation (unreviewed entries).

Sub-pathway: chorismate from D-erythrose 4-phosphate and phosphoenolpyruvate
Step 1 of 7: 3-deoxy-7-phosphoheptulonate synthase (EC 2.5.1.54). Genes: PYCCODRAFT_1433314 (A0A1Y2ITI4)
  D-erythrose 4-phosphate + phosphoenolpyruvate + H2O = 7-phospho-2-dehydro-3-deoxy-D-arabino-heptonate + phosphate [RHEA:14717]
Step 6 of 7: 3-phosphoshikimate 1-carboxyvinyltransferase (EC 2.5.1.19); 3-dehydroquinate synthase (EC 4.2.3.4); 3-dehydroquinate dehydratase (EC 4.2.1.10); shikimate dehydrogenase (NADP(+)) (EC 1.1.1.25); shikimate kinase (EC 2.7.1.71). Genes: PYCCODRAFT_1438863 (A0A1Y2IED6)
  3-phosphoshikimate + phosphoenolpyruvate = 5-O-(1-carboxyvinyl)-3-phosphoshikimate + phosphate [RHEA:21256]
  7-phospho-2-dehydro-3-deoxy-D-arabino-heptonate = 3-dehydroquinate + phosphate [RHEA:21968]
  3-dehydroquinate = 3-dehydroshikimate + H2O [RHEA:21096]
  shikimate + NADP(+) = 3-dehydroshikimate + NADPH + H(+) [RHEA:17737]
  shikimate + ATP = 3-phosphoshikimate + ADP + H(+) [RHEA:13121]
Step 7 of 7: chorismate synthase (EC 4.2.3.5). Genes: PYCCODRAFT_1443074 (A0A1Y2IYJ9)
  5-O-(1-carboxyvinyl)-3-phosphoshikimate = chorismate + phosphate [RHEA:21020]

Pathway: chorismate biosynthesis (metabolic intermediate biosynthesis) in Trametes coccinea BRFM310.
